L-fucose degradation in Virgibacillus pantothenticus

Class: Carbohydrate degradation. Proteins placed by automatic annotation (unreviewed entries).

Sub-pathway: L-lactaldehyde and glycerone phosphate from L-fucose
Step 1 of 3: L-fucose isomerase (EC 5.3.1.25). Genes: fucI (AFK71_00210, A0A0L0QVN2)
  L-fucose = L-fuculose [RHEA:17233]
